CMP-3-deoxy-D-manno-octulosonate biosynthesis in Pseudomonas nicosulfuronedens

Class: Nucleotide-sugar biosynthesis. Proteins placed by automatic annotation (unreviewed entries).

Sub-pathway: CMP-3-deoxy-D-manno-octulosonate from 3-deoxy-D-manno-octulosonate and CTP
Step 1 of 1: 3-deoxy-manno-octulosonate cytidylyltransferase (EC 2.7.7.38). Genes: kdsB (FAS41_24840, A0A5R9QPH1)
  3-deoxy-alpha-D-manno-oct-2-ulosonate + CTP = CMP-3-deoxy-beta-D-manno-octulosonate + diphosphate [RHEA:23448]
